Pyridoxine 5'-phosphate biosynthesis in Arcobacter arenosus

Class: Cofactor biosynthesis. Proteins placed by automatic annotation (unreviewed entries).

Sub-pathway: pyridoxine 5'-phosphate from D-erythrose 4-phosphate
Step 4 of 5: 4-hydroxythreonine-4-phosphate dehydrogenase (EC 1.1.1.262). Genes: pdxA (FDK22_01450, A0A5R8Y675)
  4-(phosphooxy)-L-threonine + NAD(+) = 3-amino-2-oxopropyl phosphate + CO2 + NADH [RHEA:32275]
Step 5 of 5: pyridoxine 5'-phosphate synthase (EC 2.6.99.2). Genes: pdxJ (FDK22_01445, A0A5R8Y3Q4)
  3-amino-2-oxopropyl phosphate + 1-deoxy-D-xylulose 5-phosphate = pyridoxine 5'-phosphate + phosphate + 2 H2O + H(+) [RHEA:15265]
